DNA damage response > base excision repair (BER) > apurinic/apyrimidinic (AP) endonuclease activities > AP-endonuclease (ARP)
Brassica napus, MapMan bin assignment (PLAZA 5.0)

Identifier: 14.5.10.3
Parent bin: DNA damage response > base excision repair (BER) > apurinic/apyrimidinic (AP) endonuclease activities

Genes assigned to this bin (4):
- A03p23280
- A04p31630
- C03p27780
- C04p69060
